Organism: Actinobacillus indolicus. Proteins placed by automatic annotation (unreviewed entries).

Sub-pathway: iminoaspartate from L-aspartate (oxidase route)
Step 1 of 1: L-aspartate oxidase (EC 1.4.3.16). Genes: EXH44_09570 (A0A4V1AY81)
  L-aspartate + O2 = iminosuccinate + H2O2 [RHEA:25876]

Pathway: NAD(+) biosynthesis (cofactor biosynthesis) in Actinobacillus indolicus.
